# Phosphotransferase system (PTS) - Lentilactobacillus buchneri subsp. silagei CD034
KEGG pathway lbn02060
Organism: Lentilactobacillus buchneri subsp. silagei CD034 (Prokaryotes > Bacteria > Bacilli > Lentilactobacillus)
Genes are placed on KEGG's reference pathway by orthology. The organism may not use every step.
Class: Environmental Information Processing > Membrane transport

## Interactions and regulation (reference wiring, genes placed by orthology)
  Key: -> activation, -| inhibition, => induced expression, =| repressed expression, --- binding, -+- dissociation, ..> indirect effect, -/- lost interaction, ... state change.
  ptsI -> ptsH1/ptsH2 (phosphorylation)
  ptsH1/ptsH2 -> pts1BCA; the complex of celB + LBUCD034_1562 [celA] + LBUCD034_1561 [celC]; the complex of manZ + manM + manX/manL (phosphorylation)
  The complex of manZ + manM + manX/manL is linked to D-Mannose 6-phosphate (relation type not given)
  pts1BCA is linked to Sucrose 6-phosphate (relation type not given)
  The complex of celB + LBUCD034_1562 [celA] + LBUCD034_1561 [celC] is linked to N,N'-Diacetylchitobiose 6'-phosphate/6-Phospho-beta-D-glucosyl-(1,4)-D-glucose (relation type not given)
  D-Mannose is linked to the complex of manZ + manM + manX/manL (relation type not given)
  Sucrose is linked to pts1BCA (relation type not given)
  Cellobiose/Chitobiose is linked to the complex of celB + LBUCD034_1562 [celA] + LBUCD034_1561 [celC] (relation type not given)

## Genes
  ptsI (LBUCD034_1692): phosphotransferase system, enzyme I, PtsI [K08483; EC 2.7.3.9]
  ptsH1 (LBUCD034_0587): phosphocarrier protein HPr [K02784]
  ptsH2 (LBUCD034_1693): phosphocarrier protein HPr [K02784]
  pts1BCA (LBUCD034_2431): putative sucrose-specific phosphotransferase system, enzyme IIBCA [K02810; EC 2.7.1.211]
  LBUCD034_1561: PTS system, lactose/cellobiose specific IIA subunit [K02759; EC 2.7.1.196, 2.7.1.205]
  LBUCD034_1562: PTS system, lactose/cellobiose family IIB component [K02760; EC 2.7.1.196, 2.7.1.205]
  celB (LBUCD034_0531): PTS system, cellobiose-specific IIC component [K02761]
  manX (LBUCD034_1540): PTS system, mannose-specific IIA component [K02793; EC 2.7.1.191]
  manL (LBUCD034_1539): PTS system, mannose-specific IIAB component [K02794; EC 2.7.1.191]
  manM (LBUCD034_1538): PTS system, mannose-specific IIC component [K02795]
  manZ (LBUCD034_1537): PTS system, mannose-specific IID component [K02796]
